CTP biosynthesis via de novo pathway in Microlunatus kandeliicorticis

Class: Pyrimidine metabolism. Proteins placed by automatic annotation (unreviewed entries).

Sub-pathway: UDP from UMP (UMPK route)
Step 1 of 1: UMP kinase (EC 2.7.4.22). Genes: pyrH (FHX74_001574, A0A7W3IRK3)
  UMP + ATP = UDP + ADP [RHEA:24400]

Sub-pathway: CTP from UDP
Step 2 of 2: CTP synthase (glutamine hydrolyzing) (EC 6.3.4.2). Genes: pyrG (FHX74_002896, A0A7W3P6S2)
  UTP + L-glutamine + ATP + H2O = CTP + L-glutamate + ADP + phosphate + 2 H(+) [RHEA:26426]
  L-glutamine + H2O = L-glutamate + NH4(+) [RHEA:15889]
  UTP + NH4(+) + ATP = CTP + ADP + phosphate + 2 H(+) [RHEA:16597]
